# Sulfur metabolism - Desulfovibrio desulfuricans ATCC 27774
KEGG pathway dds00920
Organism: Desulfovibrio desulfuricans ATCC 27774 (Prokaryotes > Bacteria > Thermodesulfobacteriota > Desulfovibrio)
The steps and any description are KEGG's general ones. This genome's genes are matched to them by orthology.
Class: Metabolism > Energy metabolism

Sulfur is an essential element for life and the metabolism of organic sulfur compounds plays an important role in the global sulfur cycle. Sulfur occurs in various oxidation states ranging from +6 in sulfate to -2 in sulfide (H2S). Sulfate reduction can occur in both an energy consuming assimilatory pathway and an energy producing dissimilatory pathway. The assimilatory pathway, which is found in a wide range of organisms, produces reduced sulfur compounds for the biosynthesis of S-containing amino acids and does not lead to direct excretion of sulfide. In the dissimilatory pathway, which is restricted to obligatory anaerobic bacterial and archaeal lineages, sulfate (or sulfur) is the terminal electron acceptor of the respiratory chain producing large quantities of inorganic sulfide. Both pathways start from the activation of sulfate by reaction with ATP to form adenylyl sulfate (APS). In the assimilatory pathway APS is converted to 3'-phosphoadenylyl sulfate (PAPS) and then reduced to sulfite, and sulfite is further reduced to sulfide by the assimilatory sulfite reductase. In the dissimilatory pathway APS is directly reduced to sulfite, and sulfite is further reduced to sulfide by the dissimilatory sulfite reductase. The capacity for oxidation of sulfur is quite widespread among bacteria and archaea, comprising phototrophs and chemolithoautotrophs. The SOX (sulfur-oxidation) system is a well-known sulfur oxidation pathway and is found in both photosynthetic and non-photosynthetic sulfur-oxidizing bacteria. Green sulfur bacteria and purple sulfur bacteria carry out anoxygenic photosynthesis with reduced sulfur compounds such as sulfide and elemental sulfur, as well as thiosulfate (in some species with the SOX system), as the electron donor for photoautotrophic growth. In some chemolithoautotrophic sulfur oxidizers (such as Thiobacillus denitrificans), it has been suggested that dissimilatory sulfur reduction enzymes operate in the reverse direction, forming a sulfur oxidation pathway from sulfite to APS and then to sulfate.

## Dissimilatory sulfate reduction, sulfate => H2S (module M00596, complete in this genome)
Step 1: Sulfate <=> Adenylyl sulfate. ATP + Sulfate <=> Diphosphate + Adenylyl sulfate (R00529, EC 2.7.7.4). Catalysed by sulfate adenylyltransferase: Ddes_0454.
Step 2: Adenylyl sulfate <=> Sulfite. AMP + Sulfite + FAD <=> Adenylyl sulfate + FADH2 (R08553, EC 1.8.99.2). Catalysed by adenylylsulfate reductase, subunit A: Ddes_2129; adenylylsulfate reductase, subunit B: Ddes_2130.
Step 3: Sulfite <=> Protein-trisulfide. Protein-trisulfide + NAD+ + 3 H2O <=> Protein dithiol + Sulfite + NADH + H+ (R00861, EC 1.8.1.22). Catalysed by dissimilatory sulfite reductase alpha subunit: Ddes_0921, Ddes_2295; dissimilatory sulfite reductase beta subunit: Ddes_0920, Ddes_2294.
Step 4: Protein-trisulfide <=> Hydrogen sulfide. Hydrogen sulfide + Protein dithiol + 2 p-Benzoquinone <=> Protein-trisulfide + 2 Hydroquinone (R13227, EC 1.8.5.10). Catalysed by [DsrC]-trisulfide reductase subunit M: Ddes_0451; [DsrC]-trisulfide reductase subunit K: Ddes_0450; [DsrC]-trisulfide reductase subunit J: Ddes_0449; [DsrC]-trisulfide reductase subunit O: Ddes_0448; [DsrC]-trisulfide reductase subunit P: Ddes_0447.

## Cysteine biosynthesis, serine => cysteine (module M00021, complete in this genome)
Step 1: L-Serine => O-Acetyl-L-serine. L-Serine + Acetyl-CoA <=> O-Acetyl-L-serine + CoA (R00586, EC 2.3.1.30). Catalysed by serine O-acetyltransferase: Ddes_0279.
Step 2: O-Acetyl-L-serine + Hydrogen sulfide => L-Cysteine. O-Acetyl-L-serine + Hydrogen sulfide <=> L-Cysteine + Acetate (R00897, EC 2.5.1.47). Catalysed by cysteine synthase: Ddes_0149.

## Further reactions
Adenylyl sulfate => 3'-Phosphoadenylyl sulfate. ATP + Adenylyl sulfate <=> ADP + 3'-Phosphoadenylyl sulfate (R00509, EC 2.7.1.25). Catalysed by adenylylsulfate kinase: Ddes_0122.
3'-Phosphoadenylyl sulfate => Adenylyl sulfate. 3'-Phosphoadenylyl sulfate + H2O <=> Adenylyl sulfate + Orthophosphate (R00508, EC 3.1.3.7). Catalysed by bifunctional oligoribonuclease and PAP phosphatase NrnA: Ddes_0057.
Hydrogen sulfide => Polysulfide. n Hydrogen sulfide + n Quinone <=> Polysulfide + n Hydroquinone (R10152, EC 1.8.5.4). Catalysed by sulfide:quinone oxidoreductase: Ddes_1846.
Thiosulfate <=> Hydrogen sulfide + Sulfite. Thiosulfate + Menaquinol <=> Sulfite + Hydrogen sulfide + Menaquinone (R10149, EC 1.8.5.5). Catalysed by thiosulfate reductase / polysulfide reductase chain A: Ddes_1667.
L-Homoserine => O-Succinyl-L-homoserine. Succinyl-CoA + L-Homoserine <=> CoA + O-Succinyl-L-homoserine (R01777, EC 2.3.1.46). Catalysed by homoserine O-succinyltransferase/O-acetyltransferase: Ddes_1078.
Trithionate + HO- + NAD+ + 2 H2O <=> 3 HSO3- + NADH + H+ (R00295, EC 1.8.1.22). Catalysed by dissimilatory sulfite reductase alpha subunit: Ddes_0921, Ddes_2295; dissimilatory sulfite reductase beta subunit: Ddes_0920, Ddes_2294.

## Other genes on the map
Ddes_0574: ABC-type nitrate/sulfonate/bicarbonate transport systems, periplasmic components [K15553]
Ddes_0573: binding-protein-dependent transport systems inner membrane component [K15554]
Ddes_0572: ABC transporter related [K15555; EC 7.6.2.14]

## Compounds on the reference map, across all species
Acetate; Succinate; 3'-Phosphoadenylyl sulfate; Adenosine 3',5'-bisphosphate; Sulfate; L-Serine; L-Methionine; Acetaldehyde; Sulfur; Sulfite; L-Cysteine; L-Homocysteine; Propanoate; Adenylyl sulfate; Taurine; L-Homoserine; Hydrogen sulfide; Thiosulfate; Methanethiol; Acrylic acid; Dimethyl sulfide; Propenoyl-CoA; O-Acetyl-L-serine; 3-Hydroxypropanoate; O-Succinyl-L-homoserine; 4-Methylthio-2-oxobutanoic acid; Trithionate; Tetrathionate; S-Methyl-L-methionine; 2-(Methylthio)ethanesulfonate; S,S-Dimethyl-beta-propiothetin; 3-(Methylthio)propanoate; Dimethyl sulfone; Dimethyl sulfoxide; Methanesulfonic acid; Alkanesulfonate; S-Sulfanylglutathione; Polysulfide; 3-(Methylthio)propanoyl-CoA; 3-(Methylthio)acryloyl-CoA; (2R)-2-Hydroxy-4-(methylsulfanyl)butanoate; (2R)-4-(Dimethylsulfaniumyl)-2-hydroxybutanoate; Protein-trisulfide; 3-Aminopropyl(dimethyl)sulfanium; 3-Dimethylsulfoniopropionaldehyde

## Modules complete in this genome
Cysteine biosynthesis, serine => cysteine (M00021)
Dissimilatory sulfate reduction, sulfate => H2S (M00596)

## Related pathways
Glycine, serine and threonine metabolism; Cysteine and methionine metabolism; Propanoate metabolism; Methane metabolism; Other carbon fixation pathways
